Organism: Catenaria anguillulae PL171. Proteins placed by automatic annotation (unreviewed entries).

Member: lycopene beta-cyclase (EC 5.5.1.19); 15-cis-phytoene synthase (EC 2.5.1.32). Genes: BCR44DRAFT_1426577 (A0A1Y2HY17)
  gamma-carotene = all-trans-beta-carotene [RHEA:32239]
  all-trans-lycopene = gamma-carotene [RHEA:32219]
  2 (2E,6E,10E)-geranylgeranyl diphosphate = 15-cis-phytoene + 2 diphosphate [RHEA:34475]

Pathway: beta-carotene biosynthesis (carotenoid biosynthesis) in Catenaria anguillulae PL171.
